Organism: Pedobacter terrae. Proteins placed by automatic annotation (unreviewed entries).

Sub-pathway: D-ribose 5-phosphate from D-ribulose 5-phosphate (non-oxidative stage)
Step 1 of 1: ribose-5-phosphate isomerase (EC 5.3.1.6). Genes: rpiA (SAMN05421827_105221, A0A1G7TGD5)
  aldehydo-D-ribose 5-phosphate = D-ribulose 5-phosphate [RHEA:14657]

Sub-pathway: D-glyceraldehyde 3-phosphate and beta-D-fructose 6-phosphate from D-ribose 5-phosphate and D-xylulose 5-phosphate (non-oxidative stage)
Step 2 of 3: transaldolase (EC 2.2.1.2). Genes: tal (SAMN05421827_101461, A0A1G7NRF5)
  D-sedoheptulose 7-phosphate + D-glyceraldehyde 3-phosphate = D-erythrose 4-phosphate + beta-D-fructose 6-phosphate [RHEA:17053]

Sub-pathway: D-ribulose 5-phosphate from D-glucose 6-phosphate (oxidative stage)
Step 1 of 3: glucose-6-phosphate dehydrogenase (NADP(+)) (EC 1.1.1.49); glucose-6-phosphate dehydrogenase [NAD(P)(+)] (EC 1.1.1.363). Genes: zwf (SAMN05421827_101401, A0A1G7NLC8)
  D-glucose 6-phosphate + NADP(+) = 6-phospho-D-glucono-1,5-lactone + NADPH + H(+) [RHEA:15841]
Step 2 of 3: 6-phosphogluconolactonase (EC 3.1.1.31). Genes: pgl (SAMN05421827_101402, A0A1G7NND9)
  6-phospho-D-glucono-1,5-lactone + H2O = 6-phospho-D-gluconate + H(+) [RHEA:12556]
Step 3 of 3: phosphogluconate dehydrogenase (NADP(+)-dependent, decarboxylating) (EC 1.1.1.44). Genes: SAMN05421827_101400 (A0A1G7NL81)
  6-phospho-D-gluconate + NADP(+) = D-ribulose 5-phosphate + CO2 + NADPH [RHEA:10116]

Pathway: pentose phosphate pathway (carbohydrate degradation) in Pedobacter terrae.
